Ligand: GDF9
Organism: Canis lupus familiaris

Receptors in cell-cell communication lists:
ACVRL1: listed by ConnectomeDB2025; inferred from the human pair; PMID 14684852
BMPR2: listed by ConnectomeDB2025; inferred from the human pair; PMID 12135884
TGFBR1: listed by ConnectomeDB2025; inferred from the human pair; PMID 14684852